Glutamate metabolism in Photobacterium phosphoreum
Subsystem of Photobacterium_phosphoreum_MAG_03_testmultiplegenomes (TheMEMOLab/SalmonMicrobialGenomeAtlas_SMGA), a genome-scale metabolic model of Photobacterium phosphoreum. It holds 10 reactions and 20 genes.

- D-Glutamate ⇌ L-glutamate in the cytosol. glutamate racemase (EC 5.1.1.3), encoded by Photobacterium_phosphoreum_MAG_03__testmultiplegenomes.RAST.CDS.1298.
- 2-Oxoglutarate + L-alanine ⇌ L-glutamate + Pyruvate in the cytosol. L-Alanine Transaminase (EC 2.6.1.2), encoded by Photobacterium_phosphoreum_MAG_03__testmultiplegenomes.RAST.CDS.3107.
- ATP + L-glutamate + Ammonium → ADP + L-glutamine + H+ + phosphate in the cytosol. Glutamine Synthetase (EC 6.3.1.2), encoded by Photobacterium_phosphoreum_MAG_03__testmultiplegenomes.RAST.CDS.1267.
- L-glutamine + H2O → L-glutamate + Ammonium in the cytosol. glutaminase (EC 1.4.1.13, 1.4.7.1, 3.5.1.2), encoded by (Photobacterium_phosphoreum_MAG_03__testmultiplegenomes.RAST.CDS.784 or Photobacterium_phosphoreum_MAG_03__testmultiplegenomes.RAST.CDS.1133) or Photobacterium_phosphoreum_MAG_03__testmultiplegenomes.RAST.CDS.4626 or Photobacterium_phosphoreum_MAG_03__testmultiplegenomes.RAST.CDS.4625.
- L-glutamate + H+ → 4-Aminobutanoate + CO2 in the cytosol. Glutamate Decarboxylase (EC 4.1.1.15), encoded by Photobacterium_phosphoreum_MAG_03__testmultiplegenomes.RAST.CDS.1132 or Photobacterium_phosphoreum_MAG_03__testmultiplegenomes.RAST.CDS.2763.
- L-glutamate + H2O + NAD+ → 2-Oxoglutarate + H+ + NADH + Ammonium in the cytosol. glutamate dehydrogenase (NAD) (EC 1.4.1.2, 1.4.1.3, 1.4.1.4), encoded by Photobacterium_phosphoreum_MAG_03__testmultiplegenomes.RAST.CDS.832.
- L-glutamate + H2O + NADP+ ⇌ 2-Oxoglutarate + H+ + NADPH + Ammonium in the cytosol. glutamate dehydrogenase (NADP) (EC 1.4.1.13, 1.4.1.3, 1.4.1.4), encoded by (Photobacterium_phosphoreum_MAG_03__testmultiplegenomes.RAST.CDS.489 or Photobacterium_phosphoreum_MAG_03__testmultiplegenomes.RAST.CDS.4577 or Photobacterium_phosphoreum_MAG_03__testmultiplegenomes.RAST.CDS.1568 or Photobacterium_phosphoreum_MAG_03__testmultiplegenomes.RAST.CDS.2620 or Photobacterium_phosphoreum_MAG_03__testmultiplegenomes.RAST.CDS.910 or Photobacterium_phosphoreum_MAG_03__testmultiplegenomes.RAST.CDS.4579 or Photobacterium_phosphoreum_MAG_03__testmultiplegenomes.RAST.CDS.475) or (Photobacterium_phosphoreum_MAG_03__testmultiplegenomes.RAST.CDS.4576 or Photobacterium_phosphoreum_MAG_03__testmultiplegenomes.RAST.CDS.4578).
- 2 L-glutamate + NADP+ ⇌ 2-Oxoglutarate + L-glutamine + H+ + NADPH in the cytosol. L-Glutamate:NADP+ oxidoreductase (transaminating), encoded by (Photobacterium_phosphoreum_MAG_03__testmultiplegenomes.RAST.CDS.4578 or Photobacterium_phosphoreum_MAG_03__testmultiplegenomes.RAST.CDS.4576) and (Photobacterium_phosphoreum_MAG_03__testmultiplegenomes.RAST.CDS.2620 or Photobacterium_phosphoreum_MAG_03__testmultiplegenomes.RAST.CDS.4579 or Photobacterium_phosphoreum_MAG_03__testmultiplegenomes.RAST.CDS.1568 or Photobacterium_phosphoreum_MAG_03__testmultiplegenomes.RAST.CDS.910 or Photobacterium_phosphoreum_MAG_03__testmultiplegenomes.RAST.CDS.475 or Photobacterium_phosphoreum_MAG_03__testmultiplegenomes.RAST.CDS.489 or Photobacterium_phosphoreum_MAG_03__testmultiplegenomes.RAST.CDS.4577).
- 1-Pyrroline-5-carboxylate + 2 H2O + NADP+ ⇌ L-glutamate + H+ + NADPH in the cytosol. (S)-1-pyrroline-5-carboxylate:NADP+ oxidoreductase, encoded by Photobacterium_phosphoreum_MAG_03__testmultiplegenomes.RAST.CDS.4763.
- L-Glutamate 5-semialdehyde + H2O + NAD+ → L-glutamate + 2 H+ + NADH in the cytosol. 1-pyrroline-5-carboxylate dehydrogenase (EC 1.2.1.88, 1.5.1.12), encoded by Photobacterium_phosphoreum_MAG_03__testmultiplegenomes.RAST.CDS.4763.